Folate transport and metabolism - Francisella tularensis subsp. novicida U112
KEGG pathway ftx04981
Organism: Francisella tularensis subsp. novicida U112 (Prokaryotes > Bacteria > other Gammaproteobacteria > Francisella)
Projected from a reference pathway through KEGG orthologs, so not all of it need apply to this organism.
Class: Organismal Systems > Digestive system

Genes
* AW25_767: 5-formyltetrahydrofolate cyclo-ligase [K01934; EC 6.3.3.2]
* dfrA (AW25_1816): dihydrofolate reductase [K00287; EC 1.5.1.3]
* AW25_747: beta-eliminating lyase family protein [K00600; EC 2.1.2.1]
* thyA (AW25_758): thymidylate synthase [K00560; EC 2.1.1.45]
